Amino acids and related molecules in Nonlabens marinus S1 08
Subsystem of EMBL GEMs Nonlabens marinus S1 08, a genome-scale metabolic model of Nonlabens marinus S1 08. It holds 9 reactions and 5 genes.
The model file names no subsystems; reactions are grouped by the subsystem or pathway that their identifiers have in BiGG, VMH, KEGG or MetaCyc, so a group may be only a fragment of its pathway.

1. Dihydroxy acid dehydratase  2 3 dihydroxy 3 methylpentanoate
   (R)-2,3-Dihydroxy-3-methylpentanoate => H2O + R 2 Oxo 3 methylpentanoate  (cytosol)

2. Isoleucine dehydrogenase, EC 1.4.1.20, 1.4.1.9
   H2O + L-Isoleucine + NAD+ <=> H+ + NADH + Ammonium + R 2 Oxo 3 methylpentanoate  (cytosol)
   Genes: WP_041496153.1

3. Imidazole glycerol 3 phosphate synthase, EC 2.4.2.-, 4.1.3.-, 4.3.2.
   L-Glutamine + 5-[(5-phospho-1-deoxyribulos-1-ylamino)methylideneamino]-1-(5-phosphoribosyl)imidazole-4-carboxamide => 5-Amino-1-(5-Phospho-D-ribosyl)imidazole-4-carboxamide + D-erythro-1-(Imidazol-4-yl)glycerol 3-phosphate + L-Glutamate + 2 H+  (cytosol)
   Genes: WP_041495045.1

4. Methylmalonate semialdehyde dehydrogenase  acylating
   CoA + NAD+ + S Methylmalonate semialdehyde => CO2 + NADH + Propanoyl-CoA  (cytosol)

5. Phosphoribosyl AMP cyclohydrolase, EC 3.5.4.19
   H+ + H2O + 1-(5-Phosphoribosyl)-AMP => 1-(5-Phosphoribosyl)-5-[(5-phosphoribosylamino)methylideneamino]imidazole-4-carboxamide  (cytosol)
   Genes: WP_041497357.1

6. O succinylhomoserine lyase  methanethiol, EC 4.2.99.9
   O-Succinyl-L-homoserine + Methanethiol => H+ + L-Methionine + Succinate  (cytosol)

7. L methionine S oxide reductase  H2O2
   Hydrogen peroxide + L-Methionine => H2O + L Methionine S oxide  (cytosol)
   Genes: WP_041497004.1

8. L methionine S oxide reductase  trdrd, EC 1.8.4.13, 1.8.4.14
   Reduced thioredoxin + L Methionine S oxide => H2O + L-Methionine + Oxidized thioredoxin  (cytosol)
   Genes: WP_041497004.1

9. Tryptophanase  L cysteine, EC 4.4.1.1, 4.4.1.28, 4.4.1.8
   L-Cysteine + H2O => H+ + Hydrogen sulfide + Ammonium + Pyruvate  (cytosol)
   Genes: WP_041495294.1